Organism: Rubrimonas cliftonensis. Proteins placed by automatic annotation (unreviewed entries).

Sub-pathway: L-cysteine from L-serine
Step 1 of 2: serine O-acetyltransferase (EC 2.3.1.30). Genes: SAMN05444370_103527 (A0A1H3ZGB5)
  L-serine + acetyl-CoA = O-acetyl-L-serine + CoA [RHEA:24560]

Pathway: L-cysteine biosynthesis (amino-acid biosynthesis) in Rubrimonas cliftonensis.
